Pathway: Lysine biosynthesis - Anaerolinea thermophila
KEGG pathway atm00300
Organism: Anaerolinea thermophila (Prokaryotes > Bacteria > Chloroflexota > Anaerolinea)
Derived from the reference map by orthology, which does not show that the pathway is active here.
Class: Metabolism > Amino acid metabolism

## Lysine biosynthesis, mediated by LysW, 2-aminoadipate => lysine (module M00031, complete in this genome)
1) L-2-Aminoadipate => LysW-gamma-L-alpha-aminoadipate. L-2-Aminoadipate + alpha-Aminoadipate carrier protein LysW + ATP <=> LysW-gamma-L-alpha-aminoadipate + ADP + Orthophosphate (R09775, EC 6.3.2.43). Catalysed by [lysine-biosynthesis-protein LysW]---L-2-aminoadipate ligase: lysX (ANT_08250), lysX (ANT_12410).
2) LysW-gamma-L-alpha-aminoadipate => LysW-gamma-L-alpha-aminoadipyl 6-phosphate. LysW-gamma-L-alpha-aminoadipate + ATP <=> LysW-gamma-L-alpha-aminoadipyl 6-phosphate + ADP (R09776, EC 2.7.2.17). Catalysed by [amino group carrier protein]-L-2-aminoadipate/L-glutamate 6-kinase: argB (ANT_12390).
3) LysW-gamma-L-alpha-aminoadipyl 6-phosphate => LysW-gamma-L-alpha-aminoadipate 6-semialdehyde. LysW-gamma-L-alpha-aminoadipyl 6-phosphate + NADPH + H+ <=> LysW-gamma-L-alpha-aminoadipate 6-semialdehyde + NADP+ + Orthophosphate (R09777, EC 1.2.1.103). Catalysed by [amino group carrier protein]-6-phospho-L-2-aminoadipate/5-phospho-L-glutamate reductase: argC (ANT_12400).
4) LysW-gamma-L-alpha-aminoadipate 6-semialdehyde => LysW-gamma-L-lysine. LysW-gamma-L-alpha-aminoadipate 6-semialdehyde + L-Glutamate <=> LysW-gamma-L-lysine + 2-Oxoglutarate (R09778, EC 2.6.1.118). Catalysed by [amino-group carrier protein]-gamma-(L-lysyl/L-ornithyl)-L-glutamate aminotransferase: argD (ANT_12380).
5) LysW-gamma-L-lysine => L-Lysine. LysW-gamma-L-lysine + H2O <=> L-Lysine + alpha-Aminoadipate carrier protein LysW (R09779, EC 3.5.1.130). Catalysed by [amino group carrier protein]-lysine/ornithine hydrolase: lysK (ANT_12370).

## Lysine biosynthesis, DAP aminotransferase pathway, aspartate => lysine (module M00527, partly present)
1) L-Aspartate => 4-Phospho-L-aspartate. ATP + L-Aspartate <=> ADP + 4-Phospho-L-aspartate (R00480, EC 2.7.2.4). Catalysed by aspartate kinase: ANT_10770.
2) 4-Phospho-L-aspartate => L-Aspartate 4-semialdehyde. L-Aspartate 4-semialdehyde + Orthophosphate + NADP+ <=> 4-Phospho-L-aspartate + NADPH + H+ (R02291, EC 1.2.1.11). Catalysed by aspartate-semialdehyde dehydrogenase: asd (ANT_10760).
3) L-Aspartate 4-semialdehyde => (2S,4S)-4-Hydroxy-2,3,4,5-tetrahydrodipicolinate. Reaction R10147. No gene is listed for this step.
4) (2S,4S)-4-Hydroxy-2,3,4,5-tetrahydrodipicolinate => 2,3,4,5-Tetrahydrodipicolinate. Reaction R04198 or R04199. No gene is listed for this step.
5) 2,3,4,5-Tetrahydrodipicolinate <=> LL-2,6-Diaminoheptanedioate. LL-2,6-Diaminoheptanedioate + 2-Oxoglutarate <=> 2,3,4,5-Tetrahydrodipicolinate + L-Glutamate + H2O (R07613, EC 2.6.1.83). Catalysed by LL-diaminopimelate aminotransferase: ANT_16950.
6) LL-2,6-Diaminoheptanedioate <=> meso-2,6-Diaminoheptanedioate. Reaction R02735. No gene is listed for this step.
7) meso-2,6-Diaminoheptanedioate => L-Lysine. meso-2,6-Diaminoheptanedioate <=> L-Lysine + CO2 (R00451, EC 4.1.1.20). Catalysed by diaminopimelate decarboxylase: lysA (ANT_15420).

## Further reactions
- Homoisocitrate <=> 2-Oxoadipate. Homoisocitrate + NAD+ <=> 2-Oxoadipate + CO2 + NADH + H+ (R01934, EC 1.1.1.87). Catalysed by homoisocitrate dehydrogenase: ANT_08240.
- 2-Oxoadipate <=> L-2-Aminoadipate. L-2-Aminoadipate + 2-Oxoglutarate <=> 2-Oxoadipate + L-Glutamate (R01939, EC 2.6.1.39). Catalysed by 2-aminoadipate transaminase: ANT_14860.
- meso-2,6-Diaminoheptanedioate => UDP-N-acetylmuramoyl-L-alanyl-gamma-D-glutamyl-meso-2,6-diaminopimelate. ATP + UDP-N-acetylmuramoyl-L-alanyl-D-glutamate + meso-2,6-Diaminoheptanedioate <=> ADP + Orthophosphate + UDP-N-acetylmuramoyl-L-alanyl-gamma-D-glutamyl-meso-2,6-diaminopimelate (R02788, EC 6.3.2.13). Catalysed by UDP-N-acetylmuramoyl-L-alanyl-D-glutamate--2,6-diaminopimelate ligase: murE (ANT_10550).
- UDP-N-acetylmuramoyl-L-alanyl-gamma-D-glutamyl-meso-2,6-diaminopimelate => UDP-N-acetylmuramoyl-L-alanyl-D-glutamyl-6-carboxy-L-lysyl-D-alanyl-D-alanine. ATP + UDP-N-acetylmuramoyl-L-alanyl-gamma-D-glutamyl-meso-2,6-diaminopimelate + D-Alanyl-D-alanine <=> ADP + Orthophosphate + UDP-N-acetylmuramoyl-L-alanyl-D-glutamyl-6-carboxy-L-lysyl-D-alanyl-D-alanine (R04617, EC 6.3.2.10). Catalysed by UDP-N-acetylmuramoyl-tripeptide--D-alanyl-D-alanine ligase: murF (ANT_23340).
- L-Homoserine <=> L-Aspartate 4-semialdehyde. L-Homoserine + NAD+ <=> L-Aspartate 4-semialdehyde + NADH + H+ (R01773, EC 1.1.1.3). Catalysed by homoserine dehydrogenase: hom (ANT_27540); bifunctional aspartokinase / homoserine dehydrogenase 1: ANT_10770.
- L-Homoserine <=> L-Aspartate 4-semialdehyde. L-Homoserine + NADP+ <=> L-Aspartate 4-semialdehyde + NADPH + H+ (R01775, EC 1.1.1.3). Catalysed by homoserine dehydrogenase: hom; bifunctional aspartokinase / homoserine dehydrogenase 1: ANT_10770.

## Other genes on the map
- ANT_12420: lysine biosynthesis protein LysW [K05826]
- ANT_02060: hypothetical protein [K05826]

## Modules complete in this genome
- Lysine biosynthesis, mediated by LysW, 2-aminoadipate => lysine (M00031)
